Pathway: Terpenoid backbone biosynthesis - Thermoproteus tenax
KEGG pathway ttn00900
Organism: Thermoproteus tenax (Prokaryotes > Archaea > Thermoproteota > Thermoproteus)
Genes are placed on KEGG's reference pathway by orthology. The organism may not use every step.
Class: Metabolism > Metabolism of terpenoids and polyketides

C5 isoprenoid biosynthesis, mevalonate pathway, archaea (module M00849, complete in this genome)
(1) Acetyl-CoA <=> Acetoacetyl-CoA. 2 Acetyl-CoA <=> CoA + Acetoacetyl-CoA (R00238, EC 2.3.1.9). Catalysed by acetyl-CoA C-acetyltransferase: acaB (TTX_0172), acaB-1 (TTX_0566), acaB-2 (TTX_0567), TTX_0886, acaB (TTX_1023), acaB (TTX_1111).
(2) Acetoacetyl-CoA + Acetyl-CoA => (S)-3-Hydroxy-3-methylglutaryl-CoA. (S)-3-Hydroxy-3-methylglutaryl-CoA + CoA <=> Acetyl-CoA + H2O + Acetoacetyl-CoA (R01978, EC 2.3.3.10). Catalysed by hydroxymethylglutaryl-CoA synthase: TTX_0174.
(3) (S)-3-Hydroxy-3-methylglutaryl-CoA => (R)-Mevalonate. (R)-Mevalonate + CoA + 2 NADP+ <=> (S)-3-Hydroxy-3-methylglutaryl-CoA + 2 NADPH + 2 H+ (R02082, EC 1.1.1.34). Catalysed by hydroxymethylglutaryl-CoA reductase (NADPH): mvaA (TTX_0171).
(4) (R)-Mevalonate => (R)-5-Phosphomevalonate. ATP + (R)-Mevalonate <=> ADP + (R)-5-Phosphomevalonate (R02245, EC 2.7.1.36). Catalysed by mevalonate kinase: mvk (TTX_1803).
(5) (R)-5-Phosphomevalonate => trans-Anhydromevalonate 5-phosphate. (R)-5-Phosphomevalonate <=> trans-Anhydromevalonate 5-phosphate + H2O (R12894, EC 4.2.1.182). Catalysed by phosphomecalonate degydratase small subunit: TTX_1589; phosphomecalonate degydratase large subunit: TTX_1590.
(6) trans-Anhydromevalonate 5-phosphate => Isopentenyl phosphate. trans-Anhydromevalonate 5-phosphate <=> Isopentenyl phosphate + CO2 (R12895, EC 4.1.1.126). Catalysed by flavin prenyltransferase: ubiX (TTX_1047); anhydromevalonate phosphate decarboxylase: ubiD (TTX_1591).
(7) From the product of step 3: (R)-Mevalonate => (R)-Mevalonate 3-phosphate. Reaction R10779. No gene is listed for this step.
(8) (R)-Mevalonate 3-phosphate => (R)-Mevalonate 3,5-bisphosphate. Reaction R10780. No gene is listed for this step.
(9) (R)-Mevalonate 3,5-bisphosphate => Isopentenyl phosphate. Reaction R10781. No gene is listed for this step.
(10) Isopentenyl phosphate => Isopentenyl diphosphate. ATP + Isopentenyl phosphate <=> ADP + Isopentenyl diphosphate (R10093, EC 2.7.4.26). Catalysed by isopentenyl phosphate kinase: TTX_2050.
(11) Isopentenyl diphosphate <=> Dimethylallyl diphosphate (R01123, EC 5.3.3.2). Catalysed by isopentenyl-diphosphate Delta-isomerase: fni (TTX_1896).

C10-C20 isoprenoid biosynthesis, bacteria (module M00364, complete in this genome)
(1) Dimethylallyl diphosphate + Isopentenyl diphosphate => Geranyl diphosphate. Dimethylallyl diphosphate + Isopentenyl diphosphate <=> Diphosphate + Geranyl diphosphate (R01658, EC 2.5.1.1). Catalysed by geranylgeranyl diphosphate synthase, type I: idsA (TTX_2051).
(2) Geranyl diphosphate + Isopentenyl diphosphate => trans,trans-Farnesyl diphosphate. Geranyl diphosphate + Isopentenyl diphosphate <=> Diphosphate + trans,trans-Farnesyl diphosphate (R02003, EC 2.5.1.10). Catalysed by geranylgeranyl diphosphate synthase, type I: idsA.
(3) trans,trans-Farnesyl diphosphate + Isopentenyl diphosphate => Geranylgeranyl diphosphate. trans,trans-Farnesyl diphosphate + Isopentenyl diphosphate <=> Diphosphate + Geranylgeranyl diphosphate (R02061, EC 2.5.1.29). Catalysed by geranylgeranyl diphosphate synthase, type I: idsA.

Further reactions
Geranylgeranyl diphosphate => tritrans,heptacis-Undecaprenyl diphosphate. Geranylgeranyl diphosphate + 7 Isopentenyl diphosphate <=> 7 Diphosphate + tritrans,heptacis-Undecaprenyl diphosphate (R09730, EC 2.5.1.89). Catalysed by tritrans,polycis-undecaprenyl-diphosphate synthase [geranylgeranyl-diphosphate specific]: uppS (TTX_0656).

Modules complete in this genome
C10-C20 isoprenoid biosynthesis, bacteria (M00364)
C10-C20 isoprenoid biosynthesis, archaea (M00365)
C5 isoprenoid biosynthesis, mevalonate pathway, archaea (M00849)
